UDP-N-acetyl-alpha-D-glucosamine biosynthesis in Stutzerimonas degradans

Class: Nucleotide-sugar biosynthesis. Proteins placed by automatic annotation (unreviewed entries).

Sub-pathway: UDP-N-acetyl-alpha-D-glucosamine from N-acetyl-alpha-D-glucosamine 1-phosphate
Step 1 of 1: UDP-N-acetylglucosamine diphosphorylase (EC 2.7.7.23); glucosamine-1-phosphate N-acetyltransferase (EC 2.3.1.157). Genes: glmU (CXK95_07640, A0A8E2U4G6)
  N-acetyl-alpha-D-glucosamine 1-phosphate + UTP + H(+) = UDP-N-acetyl-alpha-D-glucosamine + diphosphate [RHEA:13509]
  alpha-D-glucosamine 1-phosphate + acetyl-CoA = N-acetyl-alpha-D-glucosamine 1-phosphate + CoA + H(+) [RHEA:13725]
